Cdc73
Organism: Mus musculus (translated from human by orthology)
Modification: phosphorylation
Evidence: text mining, prediction, high-throughput screens or automatic expansion of pathway diagrams; not curated as such by hand; the effect may be indirect
Protein name: Parafibromin

Proteins and sites reported downstream:
- Trim28: Ser824 [Sparser; PMID 33453168]